Pyrimidine metabolism in Streptomyces phaeochromogenes NRRL B 1248
Subsystem of EMBL GEMs Streptomyces phaeochromogenes NRRL B 1248, a genome-scale metabolic model of Streptomyces phaeochromogenes NRRL B 1248. It holds 5 reactions and 4 genes.
The model file names no subsystems; reactions are grouped by the subsystem or pathway that their identifiers have in BiGG, VMH, KEGG or MetaCyc, so a group may be only a fragment of its pathway.

- DCMP + H+ + H2O ⇌ DUMP + Ammonium in the cytosol. DCMP deaminase (EC 3.5.4.12), encoded by WP_055613292.1.
- DUMP + H+ + 5,10-Methylenetetrahydrofolate + NADPH → DTMP + NADP+ + 5,6,7,8-Tetrahydrofolate in the cytosol. Thymidylate synthase (FAD dependent) (EC 2.1.1.148), encoded by WP_055615915.1.
- CTP + H+ + H2O → Ammonium + UTP in the cytosol. DCTP deaminase (EC 3.5.4.13), encoded by dcd [WP_055618402_1].
- Cytidine + ITP → CMP + H+ + IDP in the cytosol. ITP:cytidine 5'-phosphotransferase (EC 2.7.1.48), encoded by WP_055615641.1.
- ITP + Uridine → H+ + IDP + UMP in the cytosol. Uridine kinase (ITP:Uridine) (EC 2.7.1.48), encoded by WP_055615641.1.